7,8-dihydroneopterin triphosphate biosynthesis in Nakamurella multipartita DSM 44233

Class: Cofactor biosynthesis. Proteins placed by automatic annotation (unreviewed entries).

Sub-pathway: 7,8-dihydroneopterin triphosphate from GTP
Step 1 of 1: GTP cyclohydrolase I (EC 3.5.4.16). Genes: folE (Namu_0849, C8XA95), folE (Namu_3643, C8XFH8)
  GTP + H2O = 7,8-dihydroneopterin 3'-triphosphate + formate + H(+) [RHEA:17473]
